# Tbc1d10a
Organism: Mus musculus (translated from human by orthology)
Evidence: text mining, prediction, high-throughput screens or automatic expansion of pathway diagrams; not curated as such by hand
Identifier: P58802
Protein name: TBC1 domain family member 10A

Text-mined or predicted regulation:
Transcription factors without a cited paper, each regulates transcription of Tbc1d10a: Bhlhe22, Grhl2, Maf, Myb, Satb1, Tcf3, Zc3h8, Znf750 [ReMap, DoRothEA confidence D]; Cebpa, Esr1, Ets1, Fos, Foxa1, Gata3, Mitf, Runx1, Stat1, Tfap2c [PAZAR, DoRothEA confidence D]; E2f4 [ARACNe-GTEx, PAZAR, DoRothEA confidence D]; Egr1 [JASPAR, PAZAR, DoRothEA confidence C]